S-adenosyl-L-methionine biosynthesis in Mycolicibacterium arabiense

Class: Amino-acid biosynthesis. Proteins placed by automatic annotation (unreviewed entries).

Sub-pathway: S-adenosyl-L-methionine from L-methionine
Step 1 of 1: methionine adenosyltransferase (EC 2.5.1.6). Genes: metK (MARA_13960, A0A7I7RTJ3)
  L-methionine + ATP + H2O = S-adenosyl-L-methionine + phosphate + diphosphate [RHEA:21080]
